Organism: Ictidomys tridecemlineatus. Proteins placed by automatic annotation (unreviewed entries).

Sub-pathway: UDP-alpha-D-xylose from UDP-alpha-D-glucuronate
Step 1 of 1: UDP-glucuronate decarboxylase (EC 4.1.1.35). Genes: Uxs1 (I3MQ56)
  UDP-alpha-D-glucuronate + H(+) = UDP-alpha-D-xylose + CO2 [RHEA:23916]

Pathway: UDP-alpha-D-xylose biosynthesis (nucleotide-sugar biosynthesis) in Ictidomys tridecemlineatus.
